Pathway: Steroid biosynthesis - Garra rufa (doctor fish)
KEGG pathway grf00100
Organism: Garra rufa (doctor fish) (Eukaryotes > Animals > Fishes > Cypriniformes)
Derived from the reference map by orthology, which does not show that the pathway is active here.
Class: Metabolism > Lipid metabolism

[Cholesterol biosynthesis, FPP => cholesterol (module M00101, complete in this genome)]
Step 1: trans,trans-Farnesyl diphosphate => Presqualene diphosphate. 2 trans,trans-Farnesyl diphosphate <=> Diphosphate + Presqualene diphosphate (R00702, EC 2.5.1.21). Catalysed by farnesyl-diphosphate farnesyltransferase: 141283131.
Step 2: Presqualene diphosphate => Squalene. Presqualene diphosphate + NADPH + H+ <=> Diphosphate + Squalene + NADP+ (R02872, EC 2.5.1.21). Catalysed by farnesyl-diphosphate farnesyltransferase: 141283131.
Step 3: Squalene => (S)-2,3-Epoxysqualene. Squalene + Oxygen + [Reduced NADPH---hemoprotein reductase] <=> (S)-2,3-Epoxysqualene + [Oxidized NADPH---hemoprotein reductase] + H2O (R02874, EC 1.14.14.17). Catalysed by squalene monooxygenase: sqlea (141342694).
Step 4: (S)-2,3-Epoxysqualene <=> Lanosterol (R03199, EC 5.4.99.7). Catalysed by lanosterol synthase: lss (141340781).
Step 5: Lanosterol => 4,4-Dimethyl-5alpha-cholesta-8,14,24-trien-3beta-ol. Lanosterol + 3 [Reduced NADPH---hemoprotein reductase] + 3 Oxygen <=> 4,4-Dimethyl-5alpha-cholesta-8,14,24-trien-3beta-ol + Formate + 3 [Oxidized NADPH---hemoprotein reductase] + 4 H2O (R05640, EC 1.14.14.154). Catalysed by sterol 14alpha-demethylase: cyp51a1 (141289592).
Step 6: 4,4-Dimethyl-5alpha-cholesta-8,14,24-trien-3beta-ol => 14-Demethyllanosterol. 14-Demethyllanosterol + NADP+ <=> 4,4-Dimethyl-5alpha-cholesta-8,14,24-trien-3beta-ol + NADPH + H+ (R05639, EC 1.3.1.70). Catalysed by Delta14-sterol reductase: tm7sf2 (141299440); Delta14-sterol reductase (lamin-B receptor): lbr (141283242).
Step 7: 14-Demethyllanosterol => 4alpha-Methylzymosterol-4-carboxylate. 14-Demethyllanosterol + 6 Ferrocytochrome b5 + 3 Oxygen + 6 H+ <=> 4alpha-Methylzymosterol-4-carboxylate + 6 Ferricytochrome b5 + 4 H2O (R07509, EC 1.14.18.9). Catalysed by methylsterol monooxygenase: msmo1 (141337030).
Step 8: 4alpha-Methylzymosterol-4-carboxylate => 3-Keto-4-methylzymosterol. 4alpha-Methylzymosterol-4-carboxylate + NADP+ <=> 3-Keto-4-methylzymosterol + NADPH + H+ + CO2 (R07494, EC 1.1.1.170). Catalysed by sterol-4alpha-carboxylate 3-dehydrogenase (decarboxylating): nsdhl (141288604).
Step 9: 3-Keto-4-methylzymosterol => 4alpha-Methylzymosterol. 3-Keto-4-methylzymosterol + NADPH + H+ <=> 4alpha-Methylzymosterol + NADP+ (R07495, EC 1.1.1.270). Catalysed by 17beta-estradiol 17-dehydrogenase / 3beta-hydroxysteroid 3-dehydrogenase: hsd17b7 (141347337).
Step 10: 4alpha-Methylzymosterol => 4alpha-Carboxy-5alpha-cholesta-8,24-dien-3beta-ol. 4alpha-Methylzymosterol + 6 Ferrocytochrome b5 + 3 Oxygen + 6 H+ <=> 4alpha-Carboxy-5alpha-cholesta-8,24-dien-3beta-ol + 6 Ferricytochrome b5 + 4 H2O (R12403, EC 1.14.18.9). Catalysed by methylsterol monooxygenase: msmo1.
Step 11: 4alpha-Carboxy-5alpha-cholesta-8,24-dien-3beta-ol => Zymosterone. 4alpha-Carboxy-5alpha-cholesta-8,24-dien-3beta-ol + NADP+ <=> Zymosterone + NADPH + H+ + CO2 (R12404, EC 1.1.1.170). Catalysed by sterol-4alpha-carboxylate 3-dehydrogenase (decarboxylating): nsdhl.
Step 12: Zymosterone => Zymosterol. Zymosterone + NADPH + H+ <=> Zymosterol + NADP+ (R12405, EC 1.1.1.270). Catalysed by 17beta-estradiol 17-dehydrogenase / 3beta-hydroxysteroid 3-dehydrogenase: hsd17b7.
Step 13: Zymosterol <=> 5alpha-Cholest-8-en-3beta-ol. Zymosterol + NADPH + H+ <=> 5alpha-Cholest-8-en-3beta-ol + NADP+ (R07498, EC 1.3.1.72). Catalysed by Delta24-sterol reductase: dhcr24 (141283324).
Step 14: 5alpha-Cholest-8-en-3beta-ol => Lathosterol. Lathosterol <=> 5alpha-Cholest-8-en-3beta-ol (R03353, EC 5.3.3.5). Catalysed by cholestenol Delta-isomerase: ebp (141291157).
Step 15: Lathosterol => 7-Dehydrocholesterol. Lathosterol + 2 Ferrocytochrome b5 + Oxygen + 2 H+ <=> 7-Dehydrocholesterol + 2 Ferricytochrome b5 + 2 H2O (R07215, EC 1.14.19.20). Catalysed by Delta7-sterol 5-desaturase: sc5d (141292541).
Step 16: 7-Dehydrocholesterol => Cholesterol. Cholesterol + NAD+ <=> 7-Dehydrocholesterol + NADH + H+ (R01451, EC 1.3.1.21). Catalysed by 7-dehydrocholesterol reductase: dhcr7 (141331812). Alternatively: Cholesterol + NADP+ <=> 7-Dehydrocholesterol + NADPH + H+ (R01456, EC 1.3.1.21). Catalysed by 7-dehydrocholesterol reductase: dhcr7.

[Further reactions]
  Obtusifoliol => 4alpha-Methyl-5alpha-ergosta-8,14,24(28)-trien-3beta-ol. Obtusifoliol + 3 [Reduced NADPH---hemoprotein reductase] + 3 Oxygen <=> 4alpha-Methyl-5alpha-ergosta-8,14,24(28)-trien-3beta-ol + Formate + 3 [Oxidized NADPH---hemoprotein reductase] + 4 H2O (R05731, EC 1.14.14.154). Catalysed by sterol 14alpha-demethylase: cyp51a1.
  4alpha-Methyl-5alpha-ergosta-8,14,24(28)-trien-3beta-ol => 4alpha-Methylfecosterol. 4alpha-Methyl-5alpha-ergosta-8,14,24(28)-trien-3beta-ol + NADPH + H+ <=> 4alpha-Methylfecosterol + NADP+ (R07483, EC 1.3.1.70). Catalysed by Delta14-sterol reductase: tm7sf2.
  4alpha-Methylfecosterol <=> 24-Methylenelophenol (R07484, EC 5.3.3.5). Catalysed by cholestenol Delta-isomerase: ebp.
  Delta7-Avenasterol => 5-Dehydroavenasterol. Delta7-Avenasterol + 2 Ferrocytochrome b5 + Oxygen + 2 H+ <=> 5-Dehydroavenasterol + 2 Ferricytochrome b5 + 2 H2O (R07486, EC 1.14.19.20). Catalysed by Delta7-sterol 5-desaturase: sc5d.
  5-Dehydroavenasterol <=> Isofucosterol (R07487, EC 1.3.1.21). Catalysed by 7-dehydrocholesterol reductase: dhcr7.
  Isofucosterol => beta-Sitosterol. Isofucosterol + NADPH + H+ <=> beta-Sitosterol + NADP+ (R07488, EC 1.3.1.-). Catalysed by Delta24-sterol reductase: dhcr24.
  Episterol => 5-Dehydroepisterol. Episterol + 2 Ferrocytochrome b5 + Oxygen + 2 H+ <=> 5-Dehydroepisterol + 2 Ferricytochrome b5 + 2 H2O (R07491, EC 1.14.19.20). Catalysed by Delta7-sterol 5-desaturase: sc5d.
  5-Dehydroepisterol <=> 24-Methylenecholesterol (R07492, EC 1.3.1.21). Catalysed by 7-dehydrocholesterol reductase: dhcr7.
  24-Methylenecholesterol => Campesterol. 24-Methylenecholesterol + NADPH + H+ <=> Campesterol + NADP+ (R07493, EC 1.3.1.-). Catalysed by Delta24-sterol reductase: dhcr24.
  Calcidiol => Calcitriol. Calcidiol + 2 Reduced adrenal ferredoxin + 2 H+ + Oxygen <=> Calcitriol + Oxidized adrenal ferredoxin + H2O (R03610, EC 1.14.15.18). Catalysed by calcidiol 1-monooxygenase (25-hydroxyvitamin D3 1alpha-hydroxylase): cyp27b1 (141293698).
  Episterol => 5,7,24(28)-Ergostatrienol. Episterol + 2 Ferrocytochrome b5 + Oxygen + 2 H+ <=> 5,7,24(28)-Ergostatrienol + 2 Ferricytochrome b5 + 2 H2O (R07505). Catalysed by Delta7-sterol 5-desaturase: sc5d.
  24-Methylenecholesterol => 24-epi-Campesterol. 24-Methylenecholesterol + NADPH + H+ <=> 24-epi-Campesterol + NADP+ (R11096, EC 1.3.1.-). Catalysed by Delta24-sterol reductase: dhcr24.
  Lanosterol <=> 24,25-Dihydrolanosterol. Lanosterol + NADPH + H+ <=> 24,25-Dihydrolanosterol + NADP+ (R03689, EC 1.3.1.72). Catalysed by Delta24-sterol reductase: dhcr24.
  Lanosterol => 4,4-Dimethyl-5alpha-cholesta-8,14,24-trien-3beta-ol. Lanosterol + 6 Reduced ferredoxin + 6 H+ + 3 Oxygen <=> 4,4-Dimethyl-5alpha-cholesta-8,14,24-trien-3beta-ol + Formate + 6 Oxidized ferredoxin + 4 H2O (R12323, EC 1.14.15.36). Catalysed by sterol 14alpha-demethylase: cyp51a1.
  14-Demethyllanosterol <=> 4,4-Dimethyl-5alpha-cholesta-8-en-3beta-ol. 14-Demethyllanosterol + NADPH + H+ <=> 4,4-Dimethyl-5alpha-cholesta-8-en-3beta-ol + NADP+ (R07499, EC 1.3.1.72). Catalysed by Delta24-sterol reductase: dhcr24.
  Zymosterol <=> 5alpha-Cholesta-7,24-dien-3beta-ol (R04804, EC 5.3.3.5). Catalysed by cholestenol Delta-isomerase: ebp.
  7-Dehydrodesmosterol <=> 7-Dehydrocholesterol. 7-Dehydrodesmosterol + NADPH + H+ <=> 7-Dehydrocholesterol + NADP+ (R07507, EC 1.3.1.72). Catalysed by Delta24-sterol reductase: dhcr24.
  Lathosterol <=> 5alpha-Cholesta-7,24-dien-3beta-ol. Lathosterol + NADP+ <=> 5alpha-Cholesta-7,24-dien-3beta-ol + NADPH + H+ (R05703, EC 1.3.1.72). Catalysed by Delta24-sterol reductase: dhcr24.
  Cholesterol <=> Desmosterol. Cholesterol + NADP+ <=> Desmosterol + H+ + NADPH (R01457, EC 1.3.1.72). Catalysed by Delta24-sterol reductase: dhcr24.
  Cholesterol ester => Cholesterol. Cholesterol ester + H2O <=> Cholesterol + Fatty acid (R01462, EC 3.1.1.13). Catalysed by lysosomal acid lipase/cholesteryl ester hydrolase: lipf (141297606); bile salt-stimulated lipase: 141292240, 141292245, cel.2 (141292318), 141292690.
  Calcidiol => Secalciferol. Calcidiol + 2 Reduced adrenal ferredoxin + 2 H+ + Oxygen <=> Secalciferol + 2 Oxidized adrenal ferredoxin + H2O (R09516, EC 1.14.15.16). Catalysed by vitamin D3 24-hydroxylase: cyp24a1 (141347128).
  Calcitriol => Calcitetrol. Calcitriol + 2 Reduced adrenal ferredoxin + 2 H+ + Oxygen <=> Calcitetrol + 2 Oxidized adrenal ferredoxin + H2O (R09515, EC 1.14.15.16). Catalysed by vitamin D3 24-hydroxylase: cyp24a1.

[Modules complete in this genome]
  Cholesterol biosynthesis, FPP => cholesterol (M00101)
